Pathway: Starch and sucrose metabolism - Halomonas cupida
KEGG pathway hck00500
Organism: Halomonas cupida (Prokaryotes > Bacteria > other Gammaproteobacteria > Halomonas)
Derived from the reference map by orthology, which does not show that the pathway is active here.
Class: Metabolism > Carbohydrate metabolism

Reactions
* D-Glucose 1-phosphate => UDP-glucose. UTP + D-Glucose 1-phosphate <=> Diphosphate + UDP-glucose (R00289, EC 2.7.7.9). Catalysed by UTP--glucose-1-phosphate uridylyltransferase: galU (MRB56_11580).
* D-Glucose 1-phosphate <=> D-Glucose 6-phosphate (R08639, EC 5.4.2.2). Catalysed by phosphoglucomutase: MRB56_19690; phosphomannomutase / phosphoglucomutase: MRB56_02865.
* D-Glucose => D-Glucose 6-phosphate. ATP + D-Glucose <=> ADP + D-Glucose 6-phosphate (R00299, EC 2.7.1.2). Catalysed by glucokinase: glk (MRB56_18375).
* D-Glucose 6-phosphate <=> D-Fructose 6-phosphate (R00771, EC 5.3.1.9). Catalysed by glucose-6-phosphate isomerase: pgi (MRB56_00910), pgi (MRB56_17590), pgi (MRB56_19685).
* D-Fructose => D-Fructose 6-phosphate. ATP + D-Fructose <=> ADP + D-Fructose 6-phosphate (R00760, EC 2.7.1.4). Catalysed by fructokinase: MRB56_18385.
